Organism: Ichthyenterobacterium magnum. Proteins placed by automatic annotation (unreviewed entries).

Sub-pathway: D-glyceraldehyde 3-phosphate and acetaldehyde from 2-deoxy-alpha-D-ribose 1-phosphate
Step 2 of 2: deoxyribose-phosphate aldolase (EC 4.1.2.4). Genes: deoC (BXY80_1294, A0A420DLM2)
  2-deoxy-D-ribose 5-phosphate = D-glyceraldehyde 3-phosphate + acetaldehyde [RHEA:12821]

Pathway: 2-deoxy-D-ribose 1-phosphate degradation (carbohydrate degradation) in Ichthyenterobacterium magnum.
